Fatty acid beta-oxidation in Spirilliplanes yamanashiensis

Class: Lipid metabolism. Proteins placed by automatic annotation (unreviewed entries).

Member: 3-hydroxyacyl-CoA dehydrogenase (EC 1.1.1.35). Genes: Sya03_10320 (A0A8J4DI58)
  a (3S)-3-hydroxyacyl-CoA + NAD(+) = a 3-oxoacyl-CoA + NADH + H(+) [RHEA:22432]
Member. Genes: Sya03_54160 (A0A8J3YDH2)
  a 2,3-saturated acyl-CoA + A = a 2,3-dehydroacyl-CoA + AH2 [RHEA:48608]
